# D-Amino acid metabolism - Candidatus Bipolaricaulis anaerobius
KEGG pathway bana00470
Organism: Candidatus Bipolaricaulis anaerobius (Prokaryotes > Bacteria > Bacteria incertae sedis > Bipolaricaulis)
Genes are placed on KEGG's reference pathway by orthology. The organism may not use every step.
Class: Metabolism > Metabolism of other amino acids

## Reactions
* L-Alanine <=> D-Alanine (R00401, EC 5.1.1.1). Catalysed by alanine racemase: BARAN1_0168.
* D-Alanine => D-Alanyl-D-alanine. ATP + 2 D-Alanine <=> ADP + Orthophosphate + D-Alanyl-D-alanine (R01150, EC 6.3.2.4). Catalysed by D-alanine-D-alanine ligase: ddl (BARAN1_0141).
* D-Glutamate => UDP-N-acetylmuramoyl-L-alanyl-D-glutamate. ATP + UDP-N-acetylmuramoyl-L-alanine + D-Glutamate <=> ADP + Orthophosphate + UDP-N-acetylmuramoyl-L-alanyl-D-glutamate (R02783, EC 6.3.2.9). Catalysed by UDP-N-acetylmuramoylalanine--D-glutamate ligase: murD (BARAN1_0274).
